Protein processing in endoplasmic reticulum - Podospora bellae-mahoneyi
KEGG pathway pbel04141
Organism: Podospora bellae-mahoneyi (Eukaryotes > Fungi > Ascomycetes > Sordariomycetes)
Projected from a reference pathway through KEGG orthologs, so not all of it need apply to this organism.
Only part of this genome's gene assignments is listed here.
Class: Genetic Information Processing > Folding, sorting and degradation

Interactions and regulation (reference wiring, genes placed by orthology):
  SEC13/SEC31 binds SEC23/SEC24/SFB3 and SAR1.
  ERO1 activates PDI1 group (PDI1, ERP38, QC761_502630 [PDIA1], QC761_105290 [PDIA6], QC761_122730 [EPS1]).
  YET3 binds SEC61/SBH1/QC761_210810 [SEC61G].
  SHP1 binds CDC48.
  NPL4 binds CDC48 and UFD1.

Genes:
  CWH41 (QC761_205980): Processing alpha glucosidase I [K01228; EC 3.2.1.106]
  QC761_000840: hypothetical protein [K01230; EC 3.2.1.113]
  QC761_0085120: hypothetical protein [K01230; EC 3.2.1.113]
  QC761_0094390: hypothetical protein [K01230; EC 3.2.1.113]
  QC761_111480: uncharacterized protein [K01230; EC 3.2.1.113]
  QC761_204900: hypothetical protein [K01230; EC 3.2.1.113]
  QC761_403320: hypothetical protein [K01230; EC 3.2.1.113]
  mns1B_1 (QC761_408120): Mannosyl-oligosaccharide alpha-1,2-mannosidase 1B [K01230; EC 3.2.1.113]
  png1 (QC761_102340): Protein png1 [K01456; EC 3.5.1.52]
  SCON3 (QC761_707420): E3 ubiquitin ligase complex SCF subunit scon-3 [K03094]
  QC761_605980: hypothetical protein [K03237]
  SSB1 (QC761_0002400): Heat shock protein ssb1 [K03283]
  SSA2 (QC761_604100): Hsp70 chaperone [K03283]
  CDC53 (QC761_123890): cullin 1 [K03347]
  HRT1 (QC761_708750): RING-box protein hrt1 [K03868; EC 2.3.2.32]
  QC761_203760: HSP90-domain-containing protein [K04079]
  UBC6 (QC761_409920): Ubiquitin-conjugating enzyme E2 6 [K04554; EC 2.3.2.23]
  ubc7 (QC761_208740): ubiquitin conjugating enzyme Ubc7/UbcP3 [K04555; EC 2.3.2.23]
  ROT2 (QC761_209010): glucosidase II [K05546; EC 3.2.1.207]
  UBC4 (QC761_509570): Ubiquitin-conjugating enzyme E2 4 [K06689; EC 2.3.2.23]
  STT3 (QC761_113440): oligosaccharyl transferase stt3 subunit [K07151; EC 2.4.99.18]
  QC761_210810: hypothetical protein [K07342]
  SAR1 (QC761_702150): GTP-binding protein SAR1 [K07953; EC 3.6.5.-]
  IRE1 (QC761_504250): bifunctional endoribonuclease/protein kinase ire1 [K08852; EC 2.7.11.1, 3.1.26.-]
  SBH1 (QC761_103880): protein transport protein SEC61 subunit beta [K09481]
  LHS1 (QC761_310060): hypoxia up-regulated 1 [K09486]
  KAR2_1 (QC761_104560): ATPase with role in protein import into the ER [K09490; EC 5.6.1.10]
  KAR2_2 (QC761_406420): ATPase with role in protein import into the ER [K09490; EC 5.6.1.10]
  YDJ1 (QC761_110360): DnaJ homolog subfamily A member 2 [K09503]
  XDJ1 (QC761_705500): DnaJ homolog subfamily A member 2 [K09503]
  HLJ1 (QC761_306230): DnaJ homolog subfamily B member 12 [K09518]
  DNJ1 (QC761_505530): DnaJ homolog subfamily C member 3 [K09523]
  SEC63 (QC761_710810): translocation protein SEC63 [K09540]
  QC761_606660: hypothetical protein [K09561; EC 2.3.2.27]
  FES1 (QC761_211190): hsp70-interacting protein [K09562]
  PDI1 (QC761_110200): protein disulfide-isomerase precursor [K09580; EC 5.3.4.1]
  QC761_502630: hypothetical protein [K09580; EC 5.3.4.1]
  QC761_105290: uncharacterized protein [K09584; EC 5.3.4.1]
  ERP38 (QC761_211990): Protein disulfide-isomerase erp38 [K09584; EC 5.3.4.1]
  YOS9 (QC761_311230): protein OS-9 [K10088]
  ubc15 (QC761_609310): Ubiquitin-conjugating enzyme E2 15 [K10575; EC 2.3.2.23]
  QC761_202340: hypothetical protein [K10578; EC 2.3.2.23]
  UFD2 (QC761_306380): Ubiquitin conjugation factor E4 [K10597; EC 2.3.2.27]
  HRD1 (QC761_211950): E3 ubiquitin-protein ligase hrd1 [K10601; EC 2.3.2.27]
  QC761_704410: hypothetical protein [K10661; EC 2.3.2.27]
  RAD23 (QC761_707730): UV excision repair protein RAD23 [K10839]
  SEC61 (QC761_206490): protein transport protein SEC61 subunit alpha [K10956]
  ERO1 (QC761_102370): ERO1-like protein beta [K10976; EC 1.8.4.-]
  KRE5 (QC761_506310): UDP-glucose:glycoprotein glucosyltransferase [K11718; EC 2.4.1.-]
  SEC62 (QC761_122710): translocation protein SEC62 [K12275]
  OST1 (QC761_108720): dolichyl-diphosphooligosaccharide---protein glycosyltransferase subunit 1 (ribophorin I) [K12666]
  OST2 (QC761_110680): dolichyl-diphosphooligosaccharide---protein glycosyltransferase subunit DAD1/OST2 [K12668]
  OST3 (QC761_402450): dolichyl-diphosphooligosaccharide---protein glycosyltransferase subunit 3/6 [K12669]
  WBP1 (QC761_112960): dolichyl-diphosphooligosaccharide---protein glycosyltransferase subunit DDOST/WBP1 [K12670]
  CDC48 (QC761_705590): transitional endoplasmic reticulum ATPase [K13525]
  OTU1 (QC761_506190): ubiquitin thioesterase OTU1 [K13719; EC 3.1.2.-]
  QC761_122730: uncharacterized protein [K13996; EC 5.3.4.1]
  SCJ1 (QC761_213060): DnaJ-related protein SCJ1 [K14002]
  SEC13 (QC761_407300): protein transport protein SEC13 [K14004]
  SEC31 (QC761_309000): protein transport protein SEC31 [K14005]
  SEC23 (QC761_202520): protein transport protein SEC23 [K14006]
  SEC24 (QC761_505670): protein transport protein SEC24 [K14007]
  SFB3 (QC761_508810): protein transport protein SEC24 [K14007]
  YET3 (QC761_102500): B-cell receptor-associated protein 31 [K14009]
  SHP1 (QC761_207820): UBX domain-containing protein 1 [K14012]
  NPL4 (QC761_113210): nuclear protein localization protein 4 [K14015]
  UFD1 (QC761_605650): ubiquitin fusion degradation protein 1 [K14016]
  lub1 (QC761_116070): phospholipase A-2-activating protein [K14018]
  HRD3 (QC761_109010): SEL1 protein [K14026]
  MNS1 (QC761_0007830): mannosyl-oligosaccharide alpha-1,2-mannosidase [K23741; EC 3.2.1.209]
